Organism: Mus musculus
EC: 6.3.2.17

## Function
Catalyzes conversion of folates to polyglutamate derivatives allowing concentration of folate compounds in the cell and the intracellular retention of these cofactors, which are important substrates for most of the folate-dependent enzymes that are involved in one-carbon transfer reactions involved in purine, pyrimidine and amino acid synthesis. Dihydrofolate, tetrahydrofolate, 5,10-methylenetetrahydrofolate, 10-formyltetrahydrofolate and 5-formyltetrahydrofolate are the best substrates. Folic acid and 5-methyltetrahydrofolate can also act as substrates.

## Reactions catalysed
Tetrahydrofolic acid + L-Glutamic acid + Adenosine triphosphate => Tetrahydrofolyl-[Glu](2) + Adenosine diphosphate + Phosphate
Tetrahydrofolyl-[Glu](2) + Adenosine triphosphate + L-Glutamic acid => Tetrahydrofolyl-[Glu](n) + Adenosine diphosphate + Phosphate

Enzyme or complex: Folylpolyglutamate synthase (Folylpolyglutamate synthase, mitochondrial, Fpgs, UniProt P48760)